# External stimuli response > pathogen > pattern-triggered immunity (PTI) network > bacterial elicitor response > protein kinase (BSK1)

Organism: Marchantia polymorpha
Source: MapMan bin assignment (MapMan store resource 538)

Genes assigned to this bin (1):
- mapoly0040s0140

Identifier: 26.9.1.1.2
Parent bin: External stimuli response > pathogen > pattern-triggered immunity (PTI) network > bacterial elicitor response
